Lipid A biosynthesis in Candidatus Bandiella numerosa

Genome GCF_029981845.1 (Alphaproteobacteria); 9 of 9 orthologous groups present.

- LpxA, Acyl-[acyl carrier protein]--UDP-N-acetylglucosamine O-acyltransferase (COG1043; EC 2.3.1.129): N3Z17_RS03795 (WP_282471412.1, 267 aa)
  a (3R)-hydroxyacyl-[ACP] + UDP-N-acetyl-alpha-D-glucosamine = a UDP-3-O-[(3R)-3-hydroxyacyl]-N-acetyl-alpha-D-glucosamine + holo-[ACP]
- LpxC, UDP-3-O-acyl-N-acetylglucosamine deacetylase (COG0774; EC 3.5.1.108): N3Z17_RS05355 (WP_282471691.1, 282 aa)
  a UDP-3-O-[(3R)-3-hydroxyacyl]-N-acetyl-alpha-D-glucosamine + H2O = a UDP-3-O-[(3R)-3-hydroxyacyl]-alpha-D-glucosamine + acetate
- LpxD, UDP-3-O-[3-hydroxymyristoyl] glucosamine N-acyltransferase (COG1044; EC 2.3.1.191): N3Z17_RS03785 (WP_282471411.1, 334 aa)
  a UDP-3-O-[(3R)-3-hydroxyacyl]-alpha-D-glucosamine + a (3R)-hydroxyacyl-[ACP] = a UDP-2-N,3-O-bis[(3R)-3-hydroxyacyl]-alpha-D-glucosamine + holo-[ACP] + H(+)
- LpxB, Lipid A disaccharide synthetase (COG0763; EC 2.4.1.182): N3Z17_RS02590 (WP_282472452.1, 393 aa)
  a lipid X + a UDP-2-N,3-O-bis[(3R)-3-hydroxyacyl]-alpha-D-glucosamine = a lipid A disaccharide + UDP + H(+)
- LpxK, Tetraacyldisaccharide-1-P 4'-kinase (Lipid A 4'-kinase) (COG1663; EC 2.7.1.130): N3Z17_RS03545 (WP_282471366.1, 350 aa)
  a lipid A disaccharide + ATP = a lipid IVA + ADP + H(+)
- KdsA, 3-deoxy-D-manno-octulosonic acid (KDO) 8-phosphate synthase (COG2877; EC 2.5.1.55): N3Z17_RS03845 (WP_282471422.1, 278 aa)
  D-arabinose 5-phosphate + phosphoenolpyruvate + H2O = 3-deoxy-alpha-D-manno-2-octulosonate-8-phosphate + phosphate
- KdsB, CMP-2-keto-3-deoxyoctulosonic acid synthetase (COG1212; EC 2.7.7.38): N3Z17_RS03140 (WP_282472551.1, 245 aa)
  3-deoxy-alpha-D-manno-oct-2-ulosonate + CTP = CMP-3-deoxy-beta-D-manno-octulosonate + diphosphate
- KdtA, 3-deoxy-D-manno-octulosonic-acid transferase (COG1519; EC 2.4.99.12;EC 2.4.99.13): N3Z17_RS01915 (WP_282472326.1, 416 aa)
  a lipid IVA + CMP-3-deoxy-beta-D-manno-octulosonate = an alpha-Kdo-(2->6)-lipid IVA + CMP + H(+); an alpha-Kdo-(2->6)-lipid IVA + CMP-3-deoxy-beta-D-manno-octulosonate = an alpha-Kdo-(2->4)-alpha-Kdo-(2->6)-lipid IVA + CMP + H(+)
- LpxP, Palmitoleoyl-ACP: Kdo2-lipid-IV acyltransferase (COG1560; EC 2.3.1.242): N3Z17_RS01170 (WP_282472194.1, 286 aa)
  (9Z)-hexadecenoyl-[ACP] + alpha-Kdo-(2->4)-alpha-Kdo-(2->6)-lipid IVA (E. coli) = (9Z)-hexadecenoyl-(Kdo)2-lipid IVA (E. coli) + holo-[ACP]
